Penicillin and cephalosporin biosynthesis - Streptomyces koyangensis
KEGG pathway sky00311
Organism: Streptomyces koyangensis (Prokaryotes > Bacteria > Actinomycetota > Streptomyces)
Genes are placed on KEGG's reference pathway by orthology. The organism may not use every step.
Class: Metabolism > Biosynthesis of other secondary metabolites

Penicillins (Penams) and cephalosporins (cephems) are beta-lactam antibiotics containing 6-aminopenicillanate (6-APA) and 7-aminocephalosporanate (7-ACA) nuclei, respectively. 6-APA and 7-ACA are key intermediates for a variety of semisynthetic penicillin and cephalosporin derivatives. Penicillins are produced only by fungi, while cephalosporins (including cephamycins) are produced by fungi and bacteria. Both antibiotics are synthesized from L-2-aminoadipate, L-cysteine and L-valine through a common pathway. It starts with the condensation of these three amino acids by the non-ribosomal peptide synthetase to form the tripeptide delta-(L-2-aminoadipyl)-L-cysteinyl-D-valine (ACV). The linear ACV tripeptide is then converted to bicyclic isopenicillin N by isopenicillin N synthase, in which the beta-lactam ring is formed. Isopenicillin N is the branch point of penicillin and cephalosporin pathways.

Reactions
Cephalosporin C => Deacetylcephalosporin C. Cephalosporin C + H2O <=> Deacetylcephalosporin C + Acetate (R03062, EC 3.1.1.41). Catalysed by cephalosporin-C deacetylase: D0C37_21125, D0C37_30970.
Cephalosporin C => (7R)-7-(5-Carboxy-5-oxopentanoyl)aminocephalosporinate. Cephalosporin C + H2O + Oxygen <=> (7R)-7-(5-Carboxy-5-oxopentanoyl)aminocephalosporinate + Ammonia + Hydrogen peroxide (R07400, EC 1.4.3.3). Catalysed by D-amino-acid oxidase: D0C37_03010.
Penicillin => 6-Aminopenicillanate. Penicillin + H2O <=> Carboxylate + 6-Aminopenicillanate (R02170, EC 3.5.1.11). Catalysed by penicillin G amidase: D0C37_12490, D0C37_12870.
Penicillin => Penicilloic acid. Penicillin + H2O <=> Penicilloic acid (R06363, EC 3.5.2.6). Catalysed by beta-lactamase class A: bla (D0C37_13615), bla (D0C37_31805).
